Organism: Cellulomonas shaoxiangyii. Proteins placed by automatic annotation (unreviewed entries).

Sub-pathway: 5-phospho-alpha-D-ribose 1-diphosphate from D-ribose 5-phosphate (route I)
Step 1 of 1: ribose-phosphate diphosphokinase (EC 2.7.6.1). Genes: prs (E5225_13655, A0A4V1CMX3)
  D-ribose 5-phosphate + ATP = 5-phospho-alpha-D-ribose 1-diphosphate + AMP + H(+) [RHEA:15609]

Pathway: 5-phospho-alpha-D-ribose 1-diphosphate biosynthesis (metabolic intermediate biosynthesis) in Cellulomonas shaoxiangyii.
